# miR-194-5p (seed GUAACAG)

Organism: Rattus norvegicus
Source: TargetScanHuman 8.0
Method: default predictions from seed matches in 3' UTRs; a lower score predicts stronger repression; sites lie in this species' sequence aligned to the human 3' UTR, and genes are matched by the human symbol

Members: rno-miR-194-5p UGUAACAGCAACUCCAUGUGGA

Cumulative weighted context++ score -0.4 or lower (13):
Ergic2, Epc2, Chchd1, C18orf25, Snx29, Tefm, Bnip2, Slk, Mid1ip1, Paip2, Slc7a5, Nudc, Ube2w

Score from -0.4 to -0.2 (76):
Rnft2, Trib2, Hacd2, Prrc2b, Foxa1, Pfn2, Bclaf1, Grhl3, C21orf91, Stx16, Akt2, Acbd3, Arhgap21, CTC-435M10.3, Atp6v1h, Got2, Nr2f2, Rab6b, Mindy2, Prkar1a, Tjap1, Tfrc, Hook3, Eif4g2, Dach1,
Spcs2, Enox1, Fmr1, Ptpn12, C12orf23, Tp53inp2, Trim23, Kcmf1, Gmfb, Slc10a7, Tspan7, Sephs1, Trip12, KIAA1239, Bckdha, Sgce, Prss53, Fbxw7, Ctdspl2, Thbs1, Tcf7l2, Phyhipl, Klf7, Ptgs2, ZNF395,
Csnk1d, Rsbn1l, Dusp9, Hbegf, Lpin2, Hnf1b, Sp3, AL626787.1, Cask, Hs3st2, Zfand5, Mideas, Stat1, Dusp10, SETD8, Klhl11, Arf4, Dcun1d5, Tgif1, Arid2, Gyg1, Rab3b, Fam107b, Slc40a1, Setd5,
Tbpl1

Score weaker than -0.2, or not scored (244):
Fhip2a Cep57 Fermt2 Ache Sytl3 Clasp1 Itpkb Eif4ebp2 Daam1 Pspc1 Phka1 RAD51L3-RFFL Slc30a1 Donson Krr1 Sdc4 Qki Neto1 Dnmt3a Vps13b Chd8 Satb1 Rabac1 Pafah1b1 Smurf1
Gdf6 Zfhx4 Adam12 Proser2 Otud4 RP1-170O19.20 Tmed9 Kdm7a Pan3 Atad2b Foxd3 Tsc22d2 Lin28b C7orf60 Cdh2 Luc7l3 Cert1 Nsd1 Rad51d Ralgps1 Kdm5a Dr1 Appbp2 Bicd2 Hspa4l
Fzd5 Ppargc1a Meis2 Mia3 Slc44a1 Lif Opcml Pygb Tbc1d30 Kmt2c Tln2 Sufu Srm Chd1 Rfx3 Arhgap24 Hhip Lhx6 Eya4 Ndufb9 Bmp7 Mgat4a Uba2 Ubr5 Mfap2
Slc12a6 Rffl Capzb Cul4b Limk2 Sumo2 Otp Mcts1 Fbrs Naa50 Rfx6 Hmx3 Pgm3 Dsel Ccdc85c Lsamp Elf2 Atxn1l Papolg Igf1r Sri Kcnj13 Grhl2 Foxf1 Taf4
Mex3a Rnf11 Wapl Sox6 Dgkh Asap1 Slc30a10 Rnf169 Sall1 Zbtb7a Cep350 Sobp Camk2g Pip4k2b Arid4a Sox11 Fam133b Sgpp2 Zbtb20 Aff1 Txndc5 Kdm2b Socs2 Arhgap5 Hnrnpa0
Ppfibp1 Gjb1 Kcnj11 Adam17 Rab11fip3 Ppp2r2c Ctdspl C3orf14 Dhx15 Lrrc4c Sdad1 Pak2 Slc30a8 Sltm USP6 Nsun3 Phf21a COLCA1 Stat5b Exoc5 Lhx1 Jmjd1c E2f3 Id4 Zfp516
Nucks1 Cdh11 Pax7 Set Rev3l Rsbn1 Zfp532 Efnb2 Chd6 Enah Pdhb Pmepa1 Onecut2 Fxr1 Nrp1 Gbx2 Gigyf1 C15orf61 Btbd7 Ptrh2 Myrf Taok1 Cadm1 Hmg20a HIAT1
Msi2 Abhd14b Nacc2 Smurf2 Agpat5 Ccr10 Vapa Nrip1 Mib1 Gmeb2 Sox17 C1orf21 Eif4e3 Map2 Prickle1 Gipc1 Gdf11 Dcun1d4 Nxph1 Zeb1 Tmed2 Mef2c Thsd4 Ttll7 Smc3
Evx2 Fkbp5 Cftr Brms1l CLLU1 Prkd3 Acvr2b Itsn1 Nkx6-1 Zic1 Chd4 Pgm2l1 KIAA0087 Rap1b Adgrl2 Ppp3r1 Zfyve9 Itgb6 Nectin4 Snx1 Depdc1b Sik2 Nrk Runx3 Tnpo1
Pitpnm2 Nucleolin Plxnc1 Cenpp Prdm16 Socs5 Map3k3 Cep170 Ube2v2 Syvn1 Dmd Trps1 Myzap Samd4a Chd9 Ptprd Erbb4 Nfat5 Ttc7b
